Cysteine and methionine metabolism - Streptomyces mobaraensis
KEGG pathway smob00270
Organism: Streptomyces mobaraensis (Prokaryotes > Bacteria > Actinomycetota > Streptomyces)
Projected from a reference pathway through KEGG orthologs, so not all of it need apply to this organism.
Class: Metabolism > Amino acid metabolism

Cysteine and methionine are sulfur-containing amino acids. Cysteine is synthesized from serine through different pathways in different organism groups. In bacteria and plants, cysteine is converted from serine (via acetylserine) by transfer of hydrogen sulfide. In animals, methionine-derived homocysteine is used as sulfur source and its condensation product with serine (cystathionine) is converted to cysteine. Cysteine is metabolized to pyruvate in multiple routes. Methionine is an essential amino acid, which animals cannot synthesize. In bacteria and plants, methionine is synthesized from aspartate. S-Adenosylmethionine (SAM), synthesized from methionine and ATP, is a methyl group donor in many important transfer reactions including DNA methylation for regulation of gene expression. SAM may also be used to regenerate methionine in the methionine salvage pathway.

Methionine degradation (module M00035, complete in this genome):
1. L-Methionine => S-Adenosyl-L-methionine. Orthophosphate + Diphosphate + S-Adenosyl-L-methionine <=> ATP + L-Methionine + H2O (R00177, EC 2.5.1.6). Catalysed by S-adenosylmethionine synthetase: metK (J7W19_04880).
2. S-Adenosyl-L-methionine => S-Adenosyl-L-homocysteine. S-Adenosyl-L-methionine + DNA cytosine <=> S-Adenosyl-L-homocysteine + 5-Methylcytosine in DNA (R04858, EC 2.1.1.37). Catalysed by DNA (cytosine-5)-methyltransferase 1: J7W19_27025, J7W19_27070, dcm (J7W19_17225).
3. S-Adenosyl-L-homocysteine => L-Homocysteine. S-Adenosyl-L-homocysteine + H2O <=> Adenosine + L-Homocysteine (R00192, EC 3.13.2.1). Catalysed by adenosylhomocysteinase: J7W19_27455, J7W19_12270.
4. L-Serine + L-Homocysteine => L-Cystathionine. L-Serine + L-Homocysteine <=> L-Cystathionine + H2O (R01290, EC 4.2.1.22). Catalysed by cystathionine beta-synthase: J7W19_12525.

Methionine biosynthesis, aspartate => homoserine => methionine (module M00017, partly present):
1. L-Aspartate => 4-Phospho-L-aspartate. ATP + L-Aspartate <=> ADP + 4-Phospho-L-aspartate (R00480, EC 2.7.2.4). Catalysed by aspartate kinase: J7W19_17160.
2. 4-Phospho-L-aspartate => L-Aspartate 4-semialdehyde. L-Aspartate 4-semialdehyde + Orthophosphate + NADP+ <=> 4-Phospho-L-aspartate + NADPH + H+ (R02291, EC 1.2.1.11). Catalysed by aspartate-semialdehyde dehydrogenase: J7W19_10825.
3. L-Aspartate 4-semialdehyde <=> L-Homoserine. L-Homoserine + NAD+ <=> L-Aspartate 4-semialdehyde + NADH + H+ (R01773, EC 1.1.1.3). Catalysed by homoserine dehydrogenase: J7W19_22175. Alternatively: L-Homoserine + NADP+ <=> L-Aspartate 4-semialdehyde + NADPH + H+ (R01775, EC 1.1.1.3). Catalysed by homoserine dehydrogenase: J7W19_22175.
4. L-Homoserine <=> O-Succinyl-L-homoserine. Reaction R01777. No gene is listed for this step.
5. O-Succinyl-L-homoserine => L-Cystathionine. O-Succinyl-L-homoserine + L-Cysteine <=> L-Cystathionine + Succinate (R03260, EC 2.5.1.48). Catalysed by cystathionine gamma-synthase: J7W19_20455.
6. From the product of step 3: L-Homoserine => O-Phospho-L-homoserine. ATP + L-Homoserine <=> ADP + O-Phospho-L-homoserine (R01771, EC 2.7.1.39). Catalysed by homoserine kinase: J7W19_22185.
7. O-Phospho-L-homoserine => L-Cystathionine. Reaction R13363. No gene is listed for this step.
8. L-Cystathionine => L-Homocysteine. L-Cystathionine + H2O <=> L-Homocysteine + Ammonia + Pyruvate (R01286, EC 4.4.1.13). Catalysed by cysteine-S-conjugate beta-lyase: J7W19_01030, J7W19_02610.
9. L-Homocysteine => L-Methionine. 5-Methyltetrahydrofolate + L-Homocysteine <=> Tetrahydrofolate + L-Methionine (R00946, EC 2.1.1.13). Catalysed by 5-methyltetrahydrofolate--homocysteine methyltransferase: metH (J7W19_05990). Alternatively: 5-Methyltetrahydropteroyltri-L-glutamate + L-Homocysteine <=> Tetrahydropteroyltri-L-glutamate + L-Methionine (R04405, EC 2.1.1.14). Catalysed by 5-methyltetrahydropteroyltriglutamate--homocysteine methyltransferase: metE (J7W19_27725).

Further reactions:
S-Adenosylmethioninamine => 5'-Methylthioadenosine. S-Adenosylmethioninamine + Putrescine <=> 5'-Methylthioadenosine + Spermidine (R01920, EC 2.5.1.16). Catalysed by spermidine synthase: J7W19_15265.
5'-Methylthioadenosine => S-Methyl-5-thio-D-ribose 1-phosphate. 5'-Methylthioadenosine + Orthophosphate <=> Adenine + S-Methyl-5-thio-D-ribose 1-phosphate (R01402, EC 2.4.2.28). Catalysed by 5'-methylthioadenosine phosphorylase: J7W19_13145; purine-nucleoside/S-methyl-5'-thioadenosine phosphorylase / adenosine deaminase: pgeF (J7W19_08125).
S-Methyl-5-thio-D-ribose 1-phosphate <=> S-Methyl-5-thio-D-ribulose 1-phosphate (R04420, EC 5.3.1.23). Catalysed by methylthioribose-1-phosphate isomerase: mtnA (J7W19_12240).
O-Acetyl-L-serine + Hydrogen sulfide => L-Cysteine. O-Acetyl-L-serine + Hydrogen sulfide <=> L-Cysteine + Acetate (R00897, EC 2.5.1.47). Catalysed by cysteine synthase: J7W19_00050.
L-Methionine => Methanethiol. L-Methionine + H2O <=> Methanethiol + Ammonia + 2-Oxobutanoate (R00654, EC 4.4.1.11). Catalysed by methionine-gamma-lyase: J7W19_03305.
L-Homocysteine => L-Methionine. S-Methyl-L-methionine + L-Homocysteine <=> 2 L-Methionine (R11063, EC 2.1.1.10). Catalysed by homocysteine S-methyltransferase: mmuM (J7W19_24765).
O-Acetyl-L-homoserine => L-Homocysteine. O-Acetyl-L-homoserine + Thiosulfate + Thioredoxin + H+ <=> L-Homocysteine + Sulfite + Thioredoxin disulfide + Acetate (R02026). Catalysed by cystathionine gamma-synthase: J7W19_20455.
O-Acetyl-L-homoserine => L-Cystathionine. O-Acetyl-L-homoserine + L-Cysteine <=> L-Cystathionine + Acetate (R03217, EC 2.5.1.48). Catalysed by cystathionine gamma-synthase: J7W19_20455.
O-Succinyl-L-homoserine => 2-Oxobutanoate. O-Succinyl-L-homoserine + H2O <=> 2-Oxobutanoate + Succinate + Ammonia (R00999, EC 2.5.1.48). Catalysed by cystathionine gamma-synthase: J7W19_20455.
2-Oxobutanoate <=> (S)-2-Aminobutanoate. (S)-2-Aminobutanoate + 2-Oxoglutarate <=> 2-Oxobutanoate + L-Glutamate (R10991, EC 2.6.1.42). Catalysed by branched-chain amino acid aminotransferase: J7W19_23155, J7W19_01950, J7W19_05225.
(S)-2-Aminobutanoate => gamma-L-Glutamyl-L-2-aminobutyrate. ATP + L-Glutamate + (S)-2-Aminobutanoate <=> ADP + Orthophosphate + gamma-L-Glutamyl-L-2-aminobutyrate (R10993, EC 6.3.2.2). Catalysed by glutamate---cysteine ligase: egtA (J7W19_29445).
O-Succinyl-L-homoserine => L-Homocysteine. O-Succinyl-L-homoserine + Hydrogen sulfide <=> L-Homocysteine + Succinate (R01288, EC 2.5.1.48). Catalysed by cystathionine gamma-synthase: J7W19_20455.
L-Cysteine <=> Pyruvate. L-Cysteine + H2O <=> Hydrogen sulfide + Pyruvate + Ammonia (R00782, EC 4.4.1.13). Catalysed by cysteine-S-conjugate beta-lyase: J7W19_01030, J7W19_02610.
3-Sulfino-L-alanine => 3-Sulfinylpyruvate. 3-Sulfino-L-alanine + 2-Oxoglutarate <=> 3-Sulfinylpyruvate + L-Glutamate (R02619, EC 2.6.1.1). Catalysed by aspartate aminotransferase: J7W19_14030.
Mercaptopyruvate => Pyruvate. Mercaptopyruvate + Thioredoxin <=> Hydrogen sulfide + Pyruvate + Thioredoxin disulfide (R03105, EC 2.8.1.2). Catalysed by thiosulfate/3-mercaptopyruvate sulfurtransferase: J7W19_24490, J7W19_18580.
L-Cysteine <=> Mercaptopyruvate. L-Cysteine + 2-Oxoglutarate <=> Mercaptopyruvate + Glutamate (R00896, EC 2.6.1.1). Catalysed by aspartate aminotransferase: J7W19_14030.
L-Cysteate <=> 3-Sulfopyruvate. L-Cysteate + 2-Oxoglutarate <=> 3-Sulfopyruvate + L-Glutamate (R02433, EC 2.6.1.1). Catalysed by aspartate aminotransferase: J7W19_14030.
L-Cysteine <=> D-Cysteine (R00903, EC 5.1.1.10). Catalysed by amino-acid racemase: J7W19_12465.
L-Cystine => Thiocysteine. L-Cystine + H2O <=> Pyruvate + Ammonia + Thiocysteine (R02408, EC 4.4.1.13). Catalysed by cysteine-S-conjugate beta-lyase: J7W19_01030, J7W19_02610.
L-Serine => Dehydroalanine. L-Serine <=> Dehydroalanine + H2O (R00590, EC 4.3.1.17). Catalysed by L-serine dehydratase: J7W19_22755.
O-Phospho-L-serine <=> 3-Phosphonooxypyruvate. O-Phospho-L-serine + 2-Oxoglutarate <=> 3-Phosphonooxypyruvate + L-Glutamate (R04173, EC 2.6.1.52). Catalysed by phosphoserine aminotransferase: serC (J7W19_29570), J7W19_30345, serC (J7W19_19345).
3-Phosphonooxypyruvate <=> 3-Phospho-D-glycerate. 3-Phospho-D-glycerate + NAD+ <=> 3-Phosphonooxypyruvate + NADH + H+ (R01513, EC 1.1.1.95). Catalysed by D-3-phosphoglycerate dehydrogenase / 2-oxoglutarate reductase: J7W19_23030.
O-Phospho-L-serine => L-Cysteine. O-Phospho-L-serine + Hydrogen sulfide <=> L-Cysteine + Orthophosphate (R07274, EC 2.5.1.47). Catalysed by cysteine synthase: J7W19_00050.
1-Aminocyclopropane-1-carboxylate => 2-Oxobutanoate. 1-Aminocyclopropane-1-carboxylate + H2O <=> 2-Oxobutanoate + Ammonia (R00997, EC 3.5.99.7). Catalysed by 1-aminocyclopropane-1-carboxylate deaminase: J7W19_21735.
(2R)-3-Sulfolactate <=> 3-Sulfopyruvate. (2R)-3-Sulfolactate + NAD+ <=> 3-Sulfopyruvate + NADH + H+ (R07136, EC 1.1.1.37). Catalysed by malate dehydrogenase: J7W19_19765.

Compounds on the reference map, across all species:
S-Adenosyl-L-methionine; S-Adenosyl-L-homocysteine; Pyruvate; L-Alanine; L-Aspartate; Glutathione; Sulfate; L-Serine; L-Methionine; Sulfite; L-Cysteine; 2-Oxobutanoate; L-Homocysteine; 5'-Methylthioadenosine; 3-Phospho-D-glycerate; L-Homoserine; Hydrogen sulfide; Methanethiol; L-Aspartate 4-semialdehyde; L-Cystine; L-Cysteate; 3-Sulfino-L-alanine; D-Cysteine; Mercaptopyruvate; O-Acetyl-L-serine; O-Phospho-L-serine; O-Acetyl-L-homoserine; O-Succinyl-L-homoserine; S-Adenosylmethioninamine; 4-Methylthio-2-oxobutanoic acid; 1-Aminocyclopropane-1-carboxylate; L-Homocystine; Thiocysteine; Dehydroalanine; L-Cystathionine; (S)-2-Aminobutanoate; L-Methionine S-oxide; 4-Phospho-L-aspartate; 5-Methylthio-D-ribose; N-Formylmethionine; 3-Phosphonooxypyruvate; S-Inosyl-L-homocysteine; S-Ribosyl-L-homocysteine; S-Methyl-5-thio-D-ribose 1-phosphate; S-Methyl-5-thio-D-ribulose 1-phosphate; Nicotianamine; Aminoacyl-L-methionine; S-Glutathionyl-L-cysteine; 3-Sulfinylpyruvate; 3-Sulfopyruvate; 3-Mercaptolactate; S-Sulfo-L-cysteine; Ethylene; 3-(Methylthio)propanoate; Sulfur dioxide; 1-Deoxy-D-xylulose 5-phosphate; HSO3-; (S)-3-Sulfolactate; (2R)-3-Sulfolactate; 1,2-Dihydroxy-5-(methylthio)pent-1-en-3-one; 2,3-Diketo-5-methylthiopentyl-1-phosphate; 2-Hydroxy-3-keto-5-methylthiopentenyl-1-phosphate; N-Acyl-L-homoserine lactone; 5'-S-Methyl-5'-thioinosine; gamma-L-Glutamyl-L-2-aminobutyrate; Ophthalmate; S-Methyl-1-thio-D-xylulose 5-phosphate

Modules complete in this genome:
Methionine degradation (M00035)

Related pathways:
Glycolysis / Gluconeogenesis; Alanine, aspartate and glutamate metabolism; Glycine, serine and threonine metabolism; Valine, leucine and isoleucine biosynthesis; Taurine and hypotaurine metabolism; Glutathione metabolism; Pyruvate metabolism; Propanoate metabolism; Pantothenate and CoA biosynthesis; Terpenoid backbone biosynthesis; Sulfur metabolism
